Mesorhizobium sp. NZP2298

Carbohydrate-active enzymes of this genome, by CAZy family (locus or protein name [GenBank protein]).
Taxonomy ID: 2483403
Lineage: cellular organisms; Bacteria; Pseudomonadati; Pseudomonadota; Alphaproteobacteria; Hyphomicrobiales; Phyllobacteriaceae; Mesorhizobium; unclassified Mesorhizobium
Glycoside Hydrolases (GH) in 38 proteins; GlycosylTransferases (GT) in 72 proteins; Carbohydrate Esterases (CE) in 6 proteins; Carbohydrate-Binding Modules (CBM) in 5 proteins

GH1 (1): EB231_29495 [QKC98316.1]
GH3 (3): EB231_32230 [QKC98779.1]; EB231_18950 [QKC96538.1]; EB231_32330 (fragment) [QKC98796.1]
GH4 (1): EB231_31695 [QKC99969.1]
GH5 (2): EB231_14820 [QKC95846.1]; EB231_06735 [QKC94444.1]
GH13 (2): EB231_26110 [QKC97752.1]; EB231_01910 [QKC93601.1]
GH15 (1): EB231_05640 [QKC94251.1]
GH16 (1): EB231_01205 [QKC93491.1]
GH23 (7): EB231_25600 [QKC97668.1]; EB231_13120 [QKC99528.1]; EB231_12420 [QKC95438.1]; EB231_17085 [QKC96212.1]; EB231_32375 [QKC98803.1]; EB231_29815 [QKC99930.1]; EB231_07125 [QKC94517.1]
GH24 (1): EB231_34820 [QKC99166.1]
GH25 (4): EB231_26735 [QKC97862.1]; EB231_22710 [QKC97179.1]; EB231_25585 [QKC97665.1]; EB231_17045 [QKC96206.1]
GH102 (1): EB231_04455 [QKC94046.1]
GH103 (4): EB231_05060 [QKC99383.1]; EB231_17040 [QKC96205.1]; EB231_00275 [QKC99264.1]; EB231_10340 [QKC99472.1]
GH108 (1): EB231_16295 [QKC96080.1]
GH144 (1): EB231_01370 [QKC93520.1]
GH176 (1): EB231_20510 [QKC99702.1]
GHnc (3): EB231_10675 [QKC99480.1]; EB231_32010 [QKC98748.1]; EB231_16775 [QKC96162.1]
GT1 (2): EB231_05735 [QKC94269.1]; EB231_05765 [QKC94275.1]
GT2 (20): EB231_12345 [QKC95425.1]; EB231_18660 [QKC96491.1]; EB231_26300 [QKC97785.1]; EB231_31165 [QKC98605.1]; EB231_10080 [QKC99467.1]; EB231_23145 [QKC97255.1]; EB231_11895 [QKC95351.1]; EB231_10900 [QKC95180.1]; EB231_01215 [QKC99291.1]; EB231_31170 [QKC98606.1]; EB231_26280 [QKC97781.1]; EB231_31370 [QKC98637.1]; EB231_32500 (NodC) [QKC98822.1]; EB231_01145 [QKC93481.1]; EB231_01960 [QKC93610.1]; EB231_01955 [QKC93609.1]; EB231_03895 [QKC93950.1]; EB231_03605 [QKC93900.1]; EB231_01150 [QKC93482.1]; EB231_01155 [QKC93483.1]
GT4 (16): EB231_20505 [QKC96800.1]; EB231_29485 (fragment) [QKC99924.1]; EB231_31045 [QKC98586.1]; EB231_30540 [QKC98497.1]; EB231_11970 [QKC95362.1]; EB231_31010 [QKC99955.1]; EB231_29475 [QKC98313.1]; EB231_31040 [QKC98585.1]; EB231_14825 [QKC95847.1]; EB231_01185 [QKC99290.1]; EB231_14830 (fragment) [QKC99572.1]; EB231_31035 [QKC98584.1]; EB231_23515 [QKC97320.1]; EB231_26305 [QKC97786.1]; EB231_24810 [QKC99795.1]; EB231_26310 [QKC97787.1]
GT4+GT2 (1): EB231_03615 [QKC93902.1]
GT4+GT4+GT4 (1): EB231_26250 [QKC97777.1]
GT5 (1): EB231_26125 (GlgA) [QKC97755.1]
GT8 (1): EB231_05605 (fragment) [QKC94245.1]
GT9 (2): EB231_12310 (WaaC) [QKC95419.1]; EB231_12315 (WaaF) [QKC95420.1]
GT19 (1): EB231_20765 [QKC96846.1]
GT20 (1): EB231_20515 [QKC96801.1]
GT21 (1): EB231_34565 [QKC99122.1]
GT23 (1): EB231_33595 [QKC98975.1]
GT25 (4): EB231_00950 [QKC93447.1]; EB231_00945 [QKC93446.1]; EB231_00955 [QKC93448.1]; EB231_05540 [QKC94232.1]
GT26 (1): EB231_31360 [QKC98635.1]
GT28 (1): EB231_17145 (MurG) [QKC96223.1]
GT30 (1): EB231_24350 [QKC97463.1]
GT32+GT62 (1): EB231_01385 [QKC93523.1]
GT35 (1): EB231_26140 [QKC99834.1]
GT51 (5): EB231_22205 [QKC97089.1]; EB231_25870 [QKC97711.1]; EB231_16730 (PbpC) [QKC96154.1]; EB231_07160 [QKC94524.1]; EB231_09460 [QKC94922.1]
GT84+GH189+GH94 (1): EB231_24105 [QKC97420.1]
GT114 (1): EB231_01390 [QKC99294.1]
GT119 (1): EB231_17140 (FtsW) [QKC96222.1]
GT121 (1): EB231_26195 [QKC97766.1]
GTnc (4): EB231_26865 [QKC99846.1]; EB231_31050 [QKC98587.1]; EB231_01160 [QKC93484.1]; EB231_01380 [QKC93522.1]
CE4 (4): EB231_28490 [QKC98151.1]; EB231_28390 [QKC98133.1]; EB231_32455 (NodB) [QKC98816.1]; EB231_01815 (PuuE) [QKC93588.1]
CE9 (1): EB231_03775 (NagA) [QKC93930.1]
CE11 (1): EB231_17180 [QKC96230.1]
CBM48+GH13 (2): EB231_26135 (GlgB) [QKC97757.1]; EB231_26115 (GlgX) [QKC97753.1]
CBM50 (2): EB231_25340 [QKC97626.1]; EB231_01980 (LysM) [QKC93614.1]
CBM50+CBM50 (1): EB231_18995 [QKC96546.1]